# RNA processing > organelle machinery > plastidial mRNA stabilisation > ribonucleoprotein (CP31)

Organism: Setaria italica
Source: MapMan bin assignment (PLAZA 5.0)

Genes assigned to this bin (2):
- Seita.2G130500
- Seita.6G245600

Identifier: 16.11.2.2
Parent bin: RNA processing > organelle machinery > plastidial mRNA stabilisation
